MapMan bin: Chromatin organisation > nucleosome remodeling > SWI/SNF chromatin remodeling complexes > plant-specific components > component LUH
Species: Lonicera japonica
Database: MapMan bin assignment (PLAZA 5.0)
Identifier: 12.4.1.3.4
Parent bin: Chromatin organisation > nucleosome remodeling > SWI/SNF chromatin remodeling complexes > plant-specific components

Genes assigned to this bin (6):
Lj1C85G3 Lj2A1132G71 Lj2A290G24 Lj7A638T63 Lj7C714G8 Lj8A611G44
